Isopentenyl diphosphate biosynthesis via DXP pathway in Streptomyces himalayensis subsp. aureolus

Class: Isoprenoid biosynthesis. Proteins placed by automatic annotation (unreviewed entries).

Sub-pathway: isopentenyl diphosphate from 1-deoxy-D-xylulose 5-phosphate
Step 1 of 6: 1-deoxy-D-xylulose-5-phosphate reductoisomerase (EC 1.1.1.267). Genes: dxr (H1V43_24095, A0A7W2D425)
  2-C-methyl-D-erythritol 4-phosphate + NADP(+) = 1-deoxy-D-xylulose 5-phosphate + NADPH + H(+) [RHEA:13717]
Step 2 of 6: 2-C-methyl-D-erythritol 4-phosphate cytidylyltransferase (EC 2.7.7.60). Genes: ispD (H1V43_02675, A0A7W2CWE9), ispD (H1V43_31820, A0A7W2D714)
  2-C-methyl-D-erythritol 4-phosphate + CTP + H(+) = 4-CDP-2-C-methyl-D-erythritol + diphosphate [RHEA:13429]
Step 3 of 6: 4-(cytidine 5'-diphospho)-2-C-methyl-D-erythritol kinase (EC 2.7.1.148). Genes: ispE (H1V43_29150, A0A7W2HIR3)
  4-CDP-2-C-methyl-D-erythritol + ATP = 4-CDP-2-C-methyl-D-erythritol 2-phosphate + ADP + H(+) [RHEA:18437]
Step 4 of 6: 2-C-methyl-D-erythritol 2,4-cyclodiphosphate synthase (EC 4.6.1.12). Genes: ispF (H1V43_31825, A0A7W2D736)
  4-CDP-2-C-methyl-D-erythritol 2-phosphate = 2-C-methyl-D-erythritol 2,4-cyclic diphosphate + CMP [RHEA:23864]
Step 5 of 6: (E)-4-hydroxy-3-methylbut-2-enyl-diphosphate synthase (flavodoxin) (EC 1.17.7.3). Genes: ispG (H1V43_24105, A0A7W2D437), ispG (H1V43_28160, A0A7W2D5J6)
  (2E)-4-hydroxy-3-methylbut-2-enyl diphosphate + oxidized [flavodoxin] + H2O + 2 H(+) = 2-C-methyl-D-erythritol 2,4-cyclic diphosphate + reduced [flavodoxin] [RHEA:43604]
Step 6 of 6: 4-hydroxy-3-methylbut-2-enyl diphosphate reductase (EC 1.17.7.4). Genes: ispH (H1V43_34660, A0A7W2HJR3)
  isopentenyl diphosphate + 2 oxidized [2Fe-2S]-[ferredoxin] + H2O = (2E)-4-hydroxy-3-methylbut-2-enyl diphosphate + 2 reduced [2Fe-2S]-[ferredoxin] + 2 H(+) [RHEA:24488]
  dimethylallyl diphosphate + 2 oxidized [2Fe-2S]-[ferredoxin] + H2O = (2E)-4-hydroxy-3-methylbut-2-enyl diphosphate + 2 reduced [2Fe-2S]-[ferredoxin] + 2 H(+) [RHEA:24825]
